A KEGG organism pathway
Organism: Rhodococcus pyridinivorans SB3094 (Prokaryotes > Bacteria > Actinomycetota > Rhodococcus)
Projected from a reference pathway through KEGG orthologs, so not all of it need apply to this organism.

[Reactions]
- 1-Hydroxymethylnaphthalene => 1-Naphthaldehyde. 1-Hydroxymethylnaphthalene + NAD+ <=> 1-Naphthaldehyde + NADH + H+ (R06917, EC 1.1.1.1). Catalysed by S-(hydroxymethyl)glutathione dehydrogenase / alcohol dehydrogenase: Y013_06250; alcohol dehydrogenase, propanol-preferring: Y013_11165, Y013_15285, Y013_26015.
- (2-Naphthyl)methanol => 2-Naphthaldehyde. (2-Naphthyl)methanol + NAD+ <=> 2-Naphthaldehyde + NADH + H+ (R06927, EC 1.1.1.1). Catalysed by S-(hydroxymethyl)glutathione dehydrogenase / alcohol dehydrogenase: Y013_06250; alcohol dehydrogenase, propanol-preferring: Y013_11165, Y013_15285, Y013_26015.

The pathway described above: Naphthalene degradation - Rhodococcus pyridinivorans SB3094
KEGG pathway rpy00626
Class: Metabolism > Xenobiotics biodegradation and metabolism
